One subsystem of EMBL GEMs Spiroplasma litorale TN 1, a genome-scale metabolic model of Spiroplasma litorale TN 1: 24 reactions and 20 genes.
The model file names no subsystems; reactions are grouped by the subsystem or pathway that their identifiers have in BiGG, VMH, KEGG or MetaCyc, so a group may be only a fragment of its pathway.

1. Phosphoribosylaminoimidazole carboxylase (mutase rxn), EC 5.4.99.18
   5-amino-1-(5-phospho-D-ribosyl)imidazole-4-carboxylate <=> 5-phosphoribosyl-5-carboxyaminoimidazole  (cytosol)
   Genes: WP_075058664.1

2. Aspartate carbamoyltransferase, EC 2.1.3.2
   L-Aspartate + Carbamoyl phosphate => N-Carbamoyl-L-aspartate + H+ + Phosphate  (cytosol)
   Genes: WP_075058468.1

3. Dihydroorotase, EC 3.5.2.3
   (S)-Dihydroorotate + H2O <=> N-Carbamoyl-L-aspartate + H+  (cytosol)
   Genes: WP_083433372.1

4. CTP synthase (glutamine), EC 6.3.4.2
   ATP + L-Glutamine + H2O + UTP => ADP + CTP + L-Glutamate + 2 H+ + Phosphate  (cytosol)
   Genes: WP_075058758.1

5. Dihydoorotic acid dehydrogenase  irreversible, EC 1.3.99.11
   (S)-Dihydroorotate + O2 => Hydrogen peroxide + Orotate  (cytosol)

6. Orotate phosphoribosyltransferase, EC 2.4.2.10
   Orotidine 5'-phosphate + Diphosphate <=> Orotate + 5-Phospho-alpha-D-ribose 1-diphosphate  (cytosol)
   Genes: WP_075058463.1

7. Glutamine phosphoribosyldiphosphate amidotransferase, EC 2.4.2.14
   L-Glutamine + H2O + 5-Phospho-alpha-D-ribose 1-diphosphate => L-Glutamate + Diphosphate + 5-Phospho-beta-D-ribosylamine  (cytosol)
   Genes: WP_075058660.1

8. Phosphoribosylglycinamide synthase, EC 6.3.4.13
   ATP + Glycine + 5-Phospho-beta-D-ribosylamine <=> ADP + N1-(5-Phospho-D-ribosyl)glycinamide + H+ + Phosphate  (cytosol)
   Genes: WP_075058656.1

9. Phosphoribosylglycinamide formyltransferase, EC 2.1.2.2
   10-Formyltetrahydrofolate + N1-(5-Phospho-D-ribosyl)glycinamide <=> N2-Formyl-N1-(5-phospho-D-ribosyl)glycinamide + H+ + 5,6,7,8-Tetrahydrofolate  (cytosol)
   Genes: WP_075058658.1

10. Phosphoribosylformylglycinamidine synthase, EC 6.3.5.3
   ATP + N2-Formyl-N1-(5-phospho-D-ribosyl)glycinamide + L-Glutamine + H2O => ADP + 2-(Formamido)-N1-(5-phospho-D-ribosyl)acetamidine + L-Glutamate + H+ + Phosphate  (cytosol)
   Genes: WP_075058662.1

11. Phosphoribosylaminoimidazole synthase, EC 6.3.3.1
   ATP + 2-(Formamido)-N1-(5-phospho-D-ribosyl)acetamidine => ADP + 5-amino-1-(5-phospho-D-ribosyl)imidazole + 2 H+ + Phosphate  (cytosol)
   Genes: WP_075058659.1

12. Phosphoribosylaminoimidazole carboxylase, EC 6.3.4.18
   5-amino-1-(5-phospho-D-ribosyl)imidazole + ATP + Bicarbonate => 5-phosphoribosyl-5-carboxyaminoimidazole + ADP + H+ + Phosphate  (cytosol)
   Genes: WP_075058663.1

13. Phosphoribosylaminoimidazolecarboxamide formyltransferase, EC 2.1.2.3
   10-Formyltetrahydrofolate + 5-Amino-1-(5-Phospho-D-ribosyl)imidazole-4-carboxamide <=> 5-Formamido-1-(5-phospho-D-ribosyl)imidazole-4-carboxamide + 5,6,7,8-Tetrahydrofolate  (cytosol)
   Genes: WP_075058657.1

14. IMP cyclohydrolase, EC 3.5.4.10
   H2O + IMP <=> 5-Formamido-1-(5-phospho-D-ribosyl)imidazole-4-carboxamide  (cytosol)
   Genes: WP_075058657.1

15. Orotidine-5'-phosphate decarboxylase, EC 4.1.1.23
   H+ + Orotidine 5'-phosphate => CO2 + UMP  (cytosol)
   Genes: WP_083433371.1

16. Phosphoribosylaminoimidazolesuccinocarboxamide synthase, EC 6.3.2.6
   5-amino-1-(5-phospho-D-ribosyl)imidazole-4-carboxylate + L-Aspartate + ATP => (S)-2-[5-Amino-1-(5-phospho-D-ribosyl)imidazole-4-carboxamido]succinate + ADP + H+ + Phosphate  (cytosol)
   Genes: WP_075058661.1

17. Adenylosuccinate lyase, EC 4.3.2.2
   (S)-2-[5-Amino-1-(5-phospho-D-ribosyl)imidazole-4-carboxamido]succinate <=> 5-Amino-1-(5-Phospho-D-ribosyl)imidazole-4-carboxamide + Fumarate  (cytosol)
   Genes: WP_075058779.1

18. Adenylsuccinate lyase, EC 4.3.2.2
   N6-(1,2-Dicarboxyethyl)-AMP <=> AMP + Fumarate  (cytosol)
   Genes: WP_075058779.1

19. Adenylosuccinate synthase, EC 6.3.4.4
   L-Aspartate + GTP + IMP => N6-(1,2-Dicarboxyethyl)-AMP + GDP + 2 H+ + Phosphate  (cytosol)
   Genes: WP_075058780.1

20. Guanylate kinase  GMPdATP, EC 2.7.4.8
   DATP + GMP <=> DADP + GDP  (cytosol)
   Genes: WP_075057940.1

21. GMP reductase, EC 1.7.1.7
   GMP + 2 H+ + NADPH => IMP + NADP+ + Ammonium  (cytosol)
   Genes: WP_075058131.1

22. IMP dehydrogenase, EC 1.1.1.205
   H2O + IMP + NAD+ => H+ + NADH + Xanthosine 5'-phosphate  (cytosol)
   Genes: WP_075057866.1

23. GMP synthase, EC 6.3.5.2
   ATP + Ammonium + Xanthosine 5'-phosphate => AMP + GMP + 2 H+ + Diphosphate  (cytosol)
   Genes: WP_075057865.1

24. GMP synthase, EC 6.3.5.2
   ATP + L-Glutamine + H2O + Xanthosine 5'-phosphate => AMP + L-Glutamate + GMP + 2 H+ + Diphosphate  (cytosol)
   Genes: WP_075057865.1

Genes: WP_075058779.1, WP_075058780.1, WP_075058657.1, WP_075058663.1, WP_075058664.1, WP_075058468.1, WP_075058758.1, WP_083433372.1, WP_075058658.1, WP_075057940.1, WP_075058660.1, WP_075058131.1, WP_075057865.1, WP_075057866.1, WP_083433371.1, WP_075058463.1, WP_075058656.1, WP_075058659.1, WP_075058661.1, WP_075058662.1

Subsystem: Purine and Pyrimidine Biosynthesis